Fatty acids biosynthesis in Moritella viscosa

Genome GCA_000953735.1 (Gammaproteobacteria); 14 of 15 orthologous groups present.

- AccA, Acetyl-CoA carboxylase alpha subunit (COG0825; EC 6.4.1.2): MVIS_3835 (CED61728.1, 316 aa)
- AccB, Biotin carboxyl carrier protein (COG0511): MVIS_0359 (CED58391.1, 149 aa)
- AccC, Biotin carboxylase (COG0439; EC 6.3.4.14): MVIS_0358 (CED58390.1, 451 aa)
- AccD, Acetyl-CoA carboxylase beta subunit (COG0777; EC 6.4.1.2): MVIS_3046 (CED60963.1, 318 aa)
- FabD, Malonyl CoA-acyl carrier protein transacylase (COG0331; EC 2.3.1.39): MVIS_2125 (CED60084.1, 307 aa)
- FabH, 3-oxoacyl-[acyl-carrier-protein] synthase III (COG0332; EC 2.3.1.41;EC 2.3.1.180): MVIS_0304 (CED58338.1, 359 aa), MVIS_1220 (CED59215.1, 373 aa), MVIS_3502 (CED61408.1, 366 aa)
- FabG, 3-oxoacyl-[acyl-carrier-protein] reductase (COG1028; EC 1.1.1.100): MVIS_1366 (CED59357.1, 247 aa), MVIS_1502 (CED59487.1, 241 aa), MVIS_1537 (CED59521.1, 254 aa), MVIS_2072 (CED60035.1, 471 aa), MVIS_2126 (CED60085.1, 244 aa), MVIS_3260 (CED61168.1, 222 aa), MVIS_3972 (CED61860.1, 254 aa)
- FabA, 3-hydroxymyristoyl/3-hydroxydecanoyl-[acyl carrier protein] dehydratase (COG0764; EC 4.2.1.59): MVIS_1492 (CED59477.1, 151 aa), MVIS_2084 (CED60047.1, 1978 aa), MVIS_2169 (CED60126.1, 183 aa), MVIS_3840 (CED61733.1, 151 aa)
- FabB, 3-oxoacyl-[acyl-carrier-protein] synthase (COG0304; EC 2.3.1.41): MVIS_1500 (CED59485.1, 405 aa), MVIS_1503 (CED59488.1, 408 aa), MVIS_2128 (CED60087.1, 414 aa), MVIS_3051 (CED60968.1, 405 aa), MVIS_4412 (CED62289.1, 616 aa)
- PaaJ, Acetyl-CoA acetyltransferase (COG0183; EC 2.3.1.9): MVIS_1387 (CED59378.1, 436 aa), MVIS_2073 (CED60036.1, 426 aa), MVIS_2362 (CED60309.1, 404 aa), MVIS_4356 (CED62233.1, 403 aa), MVIS_4407 (CED62284.1, 389 aa)
- FadB, 3-hydroxyacyl-CoA dehydrogenase (COG1250; EC 1.1.1.35): MVIS_1388 (CED59379.1, 710 aa), MVIS_2361 (CED60308.1, 700 aa), MVIS_4406 (CED62283.1, 714 aa)
- CaiD, Enoyl-CoA hydratase/carnithine racemase (COG1024; EC 4.2.1.17;EC 4.2.1.149): MVIS_0565 (CED58595.1, 257 aa), MVIS_0713 (CED58742.1, 376 aa), MVIS_1032 (CED59038.1, 284 aa), MVIS_1038 (CED59044.1, 273 aa), MVIS_1388 (CED59379.1, 710 aa), MVIS_1752 (CED59725.1, 271 aa), MVIS_2361 (CED60308.1, 700 aa), MVIS_2680 (CED60610.1, 253 aa), MVIS_4406 (CED62283.1, 714 aa)
- CaiA, Acyl-CoA dehydrogenase (COG1960; EC 1.3.99.-): MVIS_0696 (CED58725.1, 838 aa), MVIS_1754 (CED59727.1, 390 aa), MVIS_3470 (CED61376.1, 762 aa)
- AcpP, Acyl carrier protein (COG0236): MVIS_1489 (CED59474.1, 83 aa), MVIS_2082 (CED60045.1, 2544 aa), MVIS_2127 (CED60086.1, 78 aa)
Not found in this genome: FabI (COG0623)
